3-deoxy-D-manno-octulosonate biosynthesis in Nocardioides cavernaquae

Class: Carbohydrate biosynthesis. Proteins placed by automatic annotation (unreviewed entries).

Sub-pathway: 3-deoxy-D-manno-octulosonate from D-ribulose 5-phosphate
Step 2 of 3: 3-deoxy-8-phosphooctulonate synthase (EC 2.5.1.55). Genes: kdsA (D4739_03655, A0A3A5H3T0)
  D-arabinose 5-phosphate + phosphoenolpyruvate + H2O = 3-deoxy-alpha-D-manno-2-octulosonate-8-phosphate + phosphate [RHEA:14053]
